Organism: Digitaria exilis
Source: MapMan bin assignment (PLAZA 5.0)

Genes assigned to this bin (19):
Dexi9A01G0038130, Dexi2B01G0031430, Dexi7B01G0014950, Dexi9B01G0031270, Dexi2A01G0032640, Dexi9A01G0008460, Dexi9B01G0008050, Dexi9B01G0008030, Dexi9A01G0032500, Dexi9A01G0032490, Dexi2A01G0037320, Dexi9B01G0031260, Dexi2A01G0028470, Dexi2B01G0031410, Dexi2A01G0032630, Dexi9A01G0008480, Dexi7A01G0014080, Dexi9B01G0037060, Dexi2B01G0027300

MapMan bin: Cell wall organisation > cellulose > cellulose-hemicellulose network assembly > regulatory protein (COB)
Identifier: 21.1.2.2
Parent bin: Cell wall organisation > cellulose > cellulose-hemicellulose network assembly
